A KEGG organism pathway
Organism: Shewanella sp. FDAARGOS_354 (Prokaryotes > Bacteria > other Gammaproteobacteria > Shewanella)
Genes are placed on KEGG's reference pathway by orthology. The organism may not use every step.

Interactions and regulation (reference wiring, genes placed by orthology):
* Key: -> activation, -| inhibition, => induced expression, =| repressed expression, --- binding, -+- dissociation, ..> indirect effect, -/- lost interaction, ... state change.
* ptsP -> CEQ32_03445 [ptsH] (phosphorylation)
* CEQ32_03445 [ptsH] -> the complex of CEQ32_03435 [crr] + CEQ32_08070 [ptsG]; CEQ32_03435 [crr] (phosphorylation)
* The complex of CEQ32_03435 [crr] + CEQ32_08070 [ptsG] is linked to D-Glucose 6-phosphate (relation type not given)
* CEQ32_03435 [crr] is linked to Maltose 6'-phosphate/D-Glucose 6-phosphate (relation type not given)
* CEQ32_03435 [crr] is linked to Arbutin 6-phosphate/Salicin 6-phosphate/6-Phospho-beta-D-glucosyl-(1,4)-D-glucose (relation type not given)
* CEQ32_03435 [crr] is linked to N-Acetylmuramic acid 6-phosphate (relation type not given)
* CEQ32_03435 [crr] is linked to alpha,alpha'-Trehalose 6-phosphate (relation type not given)
* D-Glucose is linked to the complex of CEQ32_03435 [crr] + CEQ32_08070 [ptsG] (relation type not given)
* Maltose/D-Glucose is linked to CEQ32_03435 [crr] (relation type not given)
* CEQ32_09305 [ptsP] -> CEQ32_19770 [ptsO] (phosphorylation)
* CEQ32_19770 [ptsO] -> ptsN (phosphorylation)
* Arbutin/Salicin/Cellobiose is linked to CEQ32_03435 [crr] (relation type not given)
* Nitrogen is linked to ptsN (relation type not given)
* alpha,alpha-Trehalose is linked to CEQ32_03435 [crr] (relation type not given)
* N-Acetylmuramate is linked to CEQ32_03435 [crr] (relation type not given)

Genes:
* ptsP (CEQ32_03440): phosphoenolpyruvate--protein phosphotransferase [K08483; EC 2.7.3.9]
* CEQ32_03445: HPr family phosphocarrier protein [K02784]
* CEQ32_03435: PTS glucose transporter subunit IIA [K02777; EC 2.7.1.-]
* CEQ32_08070: PTS glucose transporter subunit IIBC [K02779; EC 2.7.1.199]
* CEQ32_09305: phosphoenolpyruvate-protein phosphotransferase PtsP [K08484; EC 2.7.3.9]
* CEQ32_19770: HPr family phosphocarrier protein [K08485]
* ptsN (CEQ32_19780): PTS IIA-like nitrogen-regulatory protein PtsN [K02806; EC 2.7.1.-]

Name of this pathway: Phosphotransferase system (PTS) - Shewanella sp. FDAARGOS_354
KEGG pathway shf02060
Class: Environmental Information Processing > Membrane transport

The phosphoenolpyruvate (PEP)-dependent phosphotransferase system (PTS) is a major mechanism used by bacteria for uptake of carbohydrates, particularly hexoses, hexitols, and disaccharides, where the source of energy is from PEP. The PTS consists of two general components, enzyme I (EI) and histidine phosphocarrier protein (HPr), and of membrane-bound sugar specific permeases (enzymes II). Each enzyme II (EII) complex consists of one or two hydrophobic integral membrane domains (domains C and D) and two hydrophilic domains (domains A and B). EII complexes may exist as distinct proteins or as a single multidomain protein. The PTS catalyzes the uptake of carbohydrates and their conversion into their respective phosphoesters during transport. There are four successive phosphoryl transfers in the PTS. Initial autophosphorylation of EI, using PEP as a substrate, is followed by transfer of the phosphoryl group from EI to HPr. EIIA catalyzes the self-phosphoryl transfer from HPr after which the phosphoryl group is transferred to histidine or cysteine residues of EIIB. The sugar is transported through the membrane-bound EIIC and is phosphorylated by the appropriate sugar-specific EIIB.
